Organism: Pusillimonas minor. Proteins placed by automatic annotation (unreviewed entries).

Sub-pathway: dUMP from dCTP (dUTP route)
Step 1 of 2: dCTP deaminase (EC 3.5.4.13). Genes: dcd (GTU67_13545, A0A842HTH0)
  dCTP + H2O + H(+) = dUTP + NH4(+) [RHEA:22680]
Step 2 of 2: dUTP diphosphatase (EC 3.6.1.23). Genes: dut (GTU67_09960, A0A842HPN7)
  dUTP + H2O = dUMP + diphosphate + H(+) [RHEA:10248]

Pathway: dUMP biosynthesis (pyrimidine metabolism) in Pusillimonas minor.
